Organism: Rahnella aquatilis CIP 78.65 = ATCC 33071. Proteins placed by automatic annotation (unreviewed entries).

Member: glycine hydroxymethyltransferase (EC 2.1.2.1). Genes: glyA (Rahaq2_1097, H2IZ74)
  (6R)-5,10-methylene-5,6,7,8-tetrahydrofolate + glycine + H2O = (6S)-5,6,7,8-tetrahydrofolate + L-serine [RHEA:15481]
Member: methylenetetrahydrofolate reductase (NADH) (EC 1.5.1.54); methylenetetrahydrofolate reductase [NAD(P)H] (EC 1.5.1.20). Genes: Rahaq2_4421 (H2IXH0)
  (6S)-5-methyl-5,6,7,8-tetrahydrofolate + NAD(+) = (6R)-5,10-methylene-5,6,7,8-tetrahydrofolate + NADH + H(+) [RHEA:19821]
Member: methylenetetrahydrofolate dehydrogenase (NADP(+)) (EC 1.5.1.5); methenyltetrahydrofolate cyclohydrolase (EC 3.5.4.9). Genes: folD (Rahaq2_3281, H2IY08)
  (6R)-5,10-methylene-5,6,7,8-tetrahydrofolate + NADP(+) = (6R)-5,10-methenyltetrahydrofolate + NADPH [RHEA:22812]
  (6R)-5,10-methenyltetrahydrofolate + H2O = (6R)-10-formyltetrahydrofolate + H(+) [RHEA:23700]

Pathway: tetrahydrofolate interconversion (one-carbon metabolism) in Rahnella aquatilis CIP 78.65 = ATCC 33071.
